Hydrogen sulfide biosynthesis in Tumebacillus permanentifrigoris

Class: Sulfur metabolism. Proteins placed by automatic annotation (unreviewed entries).

Sub-pathway: sulfite from sulfate
Step 1 of 3: sulfate adenylyltransferase (EC 2.7.7.4). Genes: sat (C7459_10120, A0A316DFZ4)
  sulfate + ATP + H(+) = adenosine 5'-phosphosulfate + diphosphate [RHEA:18133]
